ErbB signaling pathway - Neoarius graeffei (lesser salmon catfish)
KEGG pathway ngra04012
Organism: Neoarius graeffei (lesser salmon catfish) (Eukaryotes > Animals > Fishes > Siluriformes)
Genes are placed on KEGG's reference pathway by orthology. The organism may not use every step.
Class: Environmental Information Processing > Signal transduction

Interactions and regulation (reference wiring, genes placed by orthology):
- egf activates egfra.
- egfra activates plcg1/plcg2, stat5a/stat5b, crk/crkl/132875920 [CRK] and shc1/shc2/shc3 by phosphorylation.
- egfra activates src/132874011 [SRC] and grb2b.
- plcg1/plcg2 is linked to camk2b1 group (camk2b1, camk2b2, camk2d2, camk2g2, camk2d1, camk2a, camk2g1) via D-myo-Inositol 1,4,5-trisphosphate.
- plcg1/plcg2 is linked to prkcab group (prkcab, prkcaa, prkcba, prkcbb, prkcg) via Diacylglycerol.
- src/132874011 [SRC] activates ptk2ab/ptk2aa by phosphorylation.
- crk/crkl/132875920 [CRK] activates abl1/abl2.
- shc1/shc2/shc3 activates grb2b.
- grb2b activates sos1.
- sos1 activates hrasb group (hrasb, hrasa, kras, nras, zgc:55558).
- hrasb group activates braf group (braf, raf1b, raf1a, araf).
- braf group activates map2k1/map2k2b/map2k2a by phosphorylation.
- map2k1/map2k2b/map2k2a activates mapk3/mapk1 by phosphorylation.
- mapk3/mapk1 activates 132893383 [MYC] and elk1 by phosphorylation.
- grb2b activates gab1.
- gab1 activates pik3cb group (pik3cb, pik3cd, pik3ca, pik3r1, pik3r3b, zgc:158659).
- pik3cb group is linked to akt3b group (akt3b, akt2, akt3a, akt1) via Phosphatidylinositol-3,4,5-trisphosphate.
- akt3b group activates mtor by phosphorylation.
- akt3b group inhibits badb/bada, gsk3bb/gsk3ba, cdkn1ba/cdkn1bb and cdkn1d/cdkn1a by phosphorylation.
- mtor activates rps6kb1b/132883498 [RPS6KB] by phosphorylation.
- mtor inhibits eif4ebp1 by phosphorylation.
- egfra activates plcg1/plcg2, cbl, stat5a/stat5b and crk/crkl/132875920 [CRK] by phosphorylation.
- egfra activates src/132874011 [SRC] and grb2b.
- egfra acts indirectly on nck1b.
- nck1b activates pak1 group (pak1, pak2a, pak2b, pak4, pak5, pak6b, 132875575 [PAK3], 132893852 [PAK6]).
- pak1 group acts indirectly on map2k4a/map2k4b/map2k7.
- map2k4a/map2k4b/map2k7 activates mapk8a group (mapk8a, mapk10, mapk9, mapk8b) by phosphorylation.
- mapk8a group activates june/jun/132889455 [JUN] and elk1 by phosphorylation.
- tgfa activates egfra.
- hbegfa/hbegfb activates egfra and 132865959 [ERBB4]/132865962 [ERBB4]/132891447 [ERBB4].
- 132865959 [ERBB4]/132865962 [ERBB4]/132891447 [ERBB4] activates shc1/shc2/shc3 by phosphorylation.
- 132865959 [ERBB4]/132865962 [ERBB4]/132891447 [ERBB4] activates grb2b and pik3cb group.
- 132865959 [ERBB4]/132865962 [ERBB4]/132891447 [ERBB4] activates stat5a/stat5b by phosphorylation.
- erbb2 activates shc1/shc2/shc3 by phosphorylation.
- erbb2 activates grb2b.
- nrg2b/nrg2a activates erbb3a/erbb3b and 132865959 [ERBB4]/132865962 [ERBB4]/132891447 [ERBB4].
- erbb3a/erbb3b activates pik3cb group.
- The complex of erbb3a/erbb3b + erbb2 activates shc1/shc2/shc3 by phosphorylation.
- The complex of erbb3a/erbb3b + erbb2 activates grb2b.
- nrg3b/132889094 [NRG3] activates 132865959 [ERBB4]/132865962 [ERBB4]/132891447 [ERBB4].
- 132873616 [NRG4] activates 132865959 [ERBB4]/132865962 [ERBB4]/132891447 [ERBB4].
- The complex of 132865959 [ERBB4]/132865962 [ERBB4]/132891447 [ERBB4] + erbb2 activates shc1/shc2/shc3 by phosphorylation.
- The complex of 132865959 [ERBB4]/132865962 [ERBB4]/132891447 [ERBB4] + erbb2 activates grb2b and pik3cb group.

Genes:
- pik3cb (132871630): (RefSeq) phosphatidylinositol 4,5-bisphosphate 3-kinase catalytic subunit beta isoform isoform X1 [K00922; EC 2.7.1.153]
- zgc:158659 (132896773): (RefSeq) phosphatidylinositol 4,5-bisphosphate 3-kinase catalytic subunit alpha isoform isoform X1 [K00922; EC 2.7.1.153]
- pik3cd (132897069): (RefSeq) phosphatidylinositol 4,5-bisphosphate 3-kinase catalytic subunit delta isoform isoform X1 [K00922; EC 2.7.1.153]
- pik3ca (132899557): (RefSeq) phosphatidylinositol 4,5-bisphosphate 3-kinase catalytic subunit alpha isoform [K00922; EC 2.7.1.153]
- plcg1 (132896377): (RefSeq) 1-phosphatidylinositol 4,5-bisphosphate phosphodiesterase gamma-1 isoform X1 [K01116; EC 3.1.4.11]
- badb (132895510): Bcl-2-antagonist of cell death [K02158]
- bada (132895577): Bcl-2-antagonist of cell death [K02158]
- pik3r1 (132875668): phosphoinositide-3-kinase regulatory subunit alpha/beta/delta [K02649]
- pik3r3b (132885364): phosphoinositide-3-kinase regulatory subunit alpha/beta/delta [K02649]
- prkcab (132868466): (RefSeq) protein kinase C alpha type isoform X1 [K02677; EC 2.7.11.13]
- prkcaa (132884889): (RefSeq) protein kinase C, alpha, a isoform X1 [K02677; EC 2.7.11.13]
- hrasb (132875141): GTPase HRas [K02833]
- hrasa (132881970): GTPase HRas [K02833]
- gsk3bb (132866182): (RefSeq) glycogen synthase kinase 3 beta, genome duplicate b isoform X1 [K03083; EC 2.7.11.26]
- gsk3ba (132891382): (RefSeq) glycogen synthase kinase-3 beta isoform X1 [K03083; EC 2.7.11.26]
- sos1 (132899175): son of sevenless [K03099]
- egf (132890319): epidermal growth factor [K04357]
- egfra (132871853): (RefSeq) epidermal growth factor receptor [K04361; EC 2.7.10.1]
- grb2b (132868589): growth factor receptor-bound protein 2 [K04364]
- braf (132869831): (RefSeq) serine/threonine-protein kinase B-raf [K04365; EC 2.7.11.1]
- raf1b (132874120): (RefSeq) RAF proto-oncogene serine/threonine-protein kinase [K04366; EC 2.7.11.1]
- raf1a (132896332): (RefSeq) raf-1 proto-oncogene, serine/threonine kinase a isoform X1 [K04366; EC 2.7.11.1]
- map2k1 (132887999): (RefSeq) dual specificity mitogen-activated protein kinase kinase 1 [K04368; EC 2.7.12.2]
- map2k2b (132871780): (RefSeq) dual specificity mitogen-activated protein kinase kinase 2b [K04369; EC 2.7.12.2]
- map2k2a (132899509): (RefSeq) dual specificity mitogen-activated protein kinase kinase 2a [K04369; EC 2.7.12.2]
- mapk3 (132868815): (RefSeq) mitogen-activated protein kinase 3 [K04371; EC 2.7.11.24]
- mapk1 (132872527): (RefSeq) mitogen-activated protein kinase 1 [K04371; EC 2.7.11.24]
- elk1 (132893364): ETS domain-containing protein Elk-1 [K04375]
- 132893383: transcriptional regulator Myc-B-like [K04377]
- pak1 (132887812): (RefSeq) serine/threonine-protein kinase PAK 1 [K04409; EC 2.7.11.1]
- pak2a (132890417): (RefSeq) serine/threonine-protein kinase PAK 2a isoform X1 [K04410; EC 2.7.11.1]
- pak2b (132899416): (RefSeq) serine/threonine-protein kinase PAK 2b [K04410; EC 2.7.11.1]
- map2k4a (132870606): (RefSeq) dual specificity mitogen-activated protein kinase kinase 4a isoform X1 [K04430; EC 2.7.12.2]
- map2k4b (132898203): (RefSeq) dual specificity mitogen-activated protein kinase kinase 4b [K04430; EC 2.7.12.2]
- map2k7 (132866223): (RefSeq) dual specificity mitogen-activated protein kinase kinase 7 isoform X1 [K04431; EC 2.7.12.2]
- crk (132864655): C-crk adapter molecule crk [K04438]
- 132875920: C-crk adapter molecule crk [K04438]
- crkl (132895403): C-crk adapter molecule crk [K04438]
- mapk8a (132889433): (RefSeq) mitogen-activated protein kinase 8 isoform X1 [K04440; EC 2.7.11.24]
- mapk10 (132895126): (RefSeq) mitogen-activated protein kinase 10 isoform X1 [K04440; EC 2.7.11.24]
- mapk9 (132895607): (RefSeq) mitogen-activated protein kinase 9 [K04440; EC 2.7.11.24]
- mapk8b (132898107): (RefSeq) mitogen-activated protein kinase 8 isoform X1 [K04440; EC 2.7.11.24]
- june (132876149): transcription factor AP-1 [K04448]
- jun (132883656): transcription factor AP-1 [K04448]
- 132889455: transcription factor AP-1 [K04448]
- akt3b (132866351): (RefSeq) RAC-gamma serine/threonine-protein kinase [K04456; EC 2.7.11.1]
- akt2 (132887833): (RefSeq) RAC-beta serine/threonine-protein kinase [K04456; EC 2.7.11.1]
- akt3a (132889293): (RefSeq) RAC-gamma serine/threonine-protein kinase [K04456; EC 2.7.11.1]
- akt1 (132894313): (RefSeq) RAC-alpha serine/threonine-protein kinase [K04456; EC 2.7.11.1]
- camk2b1 (132872472): (RefSeq) calcium/calmodulin-dependent protein kinase (CaM kinase) II beta 1 isoform X1 [K04515; EC 2.7.11.17]
- camk2b2 (132873113): calcium/calmodulin-dependent protein kinase type II subunit beta isoform X1 [K04515; EC 2.7.11.17]
- camk2d2 (132883338): (RefSeq) calcium/calmodulin-dependent protein kinase type II delta 2 chain isoform X1 [K04515; EC 2.7.11.17]
- camk2g2 (132889605): (RefSeq) calcium/calmodulin-dependent protein kinase type II subunit delta isoform X1 [K04515; EC 2.7.11.17]
- camk2d1 (132894102): (RefSeq) calcium/calmodulin-dependent protein kinase type II delta 1 chain isoform X1 [K04515; EC 2.7.11.17]
- camk2a (132895099): (RefSeq) calcium/calmodulin-dependent protein kinase type II subunit alpha isoform X1 [K04515; EC 2.7.11.17]
- camk2g1 (132898436): (RefSeq) calcium/calmodulin-dependent protein kinase (CaM kinase) II gamma 1 isoform X1 [K04515; EC 2.7.11.17]
- 132883498: ribosomal protein S6 kinase beta-2-like isoform X1 [K04688; EC 2.7.11.1]
- rps6kb1b (132901392): (RefSeq) ribosomal protein S6 kinase beta-1 isoform X1 [K04688; EC 2.7.11.1]
- cbl (132901453): (RefSeq) E3 ubiquitin-protein ligase CBL isoform X1 [K04707; EC 2.3.2.27]
- erbb2 (132898118): (RefSeq) receptor tyrosine-protein kinase erbB-2 [K05083; EC 2.7.10.1]
- erbb3a (132885136): (RefSeq) receptor tyrosine-protein kinase erbB-3a [K05084; EC 2.7.10.1]
- erbb3b (132896528): (RefSeq) receptor tyrosine-protein kinase erbB-3b isoform X1 [K05084; EC 2.7.10.1]
- 132865959: receptor tyrosine-protein kinase erbB-4-like [K05085; EC 2.7.10.1]
- 132865962: receptor tyrosine-protein kinase erbB-4-like [K05085; EC 2.7.10.1]
- 132891447: receptor tyrosine-protein kinase erbB-4-like [K05085; EC 2.7.10.1]
- nrg2b (132890812): neuregulin 2 [K05456]
- nrg2a (132895551): neuregulin 2 [K05456]
- 132889094: neuregulin 3 [K05457]
- nrg3b (132898373): neuregulin 3 [K05457]
- 132873616: neuregulin 4 [K05458]
- 132874011: proto-oncogene tyrosine-protein kinase Src-like [K05704; EC 2.7.10.2]
- src (132896506): (RefSeq) proto-oncogene tyrosine-protein kinase Src isoform X1 [K05704; EC 2.7.10.2]
- ptk2ab (132886810): (RefSeq) focal adhesion kinase 1 isoform X1 [K05725; EC 2.7.10.2]
- ptk2aa (132900512): (RefSeq) protein tyrosine kinase 2aa isoform X1 [K05725; EC 2.7.10.2]
- 132875575: serine/threonine-protein kinase PAK 3 isoform X1 [K05733; EC 2.7.11.1]
- pak4 (132901535): (RefSeq) serine/threonine-protein kinase PAK 4 [K05734; EC 2.7.11.1]
- pak6b (132883860): (RefSeq) serine/threonine-protein kinase PAK 6b [K05735; EC 2.7.11.1]
- 132893852: serine/threonine-protein kinase PAK 6 [K05735; EC 2.7.11.1]
- pak5 (132883770): (RefSeq) serine/threonine-protein kinase PAK 5 [K05736; EC 2.7.11.1]
- plcg2 (132887885): (RefSeq) 1-phosphatidylinositol 4,5-bisphosphate phosphodiesterase gamma-2 [K05859; EC 3.1.4.11]
- shc1 (132886603): SHC-transforming protein 1 [K06279]
- abl1 (132875766): (RefSeq) tyrosine-protein kinase ABL1 isoform X1 [K06619; EC 2.7.10.2]
- cdkn1ba (132869799): cyclin-dependent kinase inhibitor 1B [K06624]
- cdkn1bb (132881743): cyclin-dependent kinase inhibitor 1B [K06624]
- cdkn1d (132869740): cyclin-dependent kinase inhibitor 1A [K06625]
- cdkn1a (132874526): cyclin-dependent kinase inhibitor 1A [K06625]
- mtor (132892951): (RefSeq) serine/threonine-protein kinase mTOR [K07203; EC 2.7.11.1]
- eif4ebp1 (132894911): eukaryotic translation initiation factor 4E binding protein 1 [K07205]
- nck1b (132887126): NCK adaptor protein 1 [K07365]
- zgc:55558 (132868787): GTPase KRas [K07827]
- kras (132881942): GTPase KRas [K07827]
- nras (132893335): GTPase NRas [K07828]
- hbegfa (132890036): heparin-binding EGF-like growth factor [K08523]
- hbegfb (132895545): heparin-binding EGF-like growth factor [K08523]
- tgfa (132884608): transforming growth factor, alpha [K08774]
- araf (132872109): (RefSeq) serine/threonine-protein kinase A-Raf [K08845; EC 2.7.11.1]
- abl2 (132893229): (RefSeq) tyrosine-protein kinase ABL2 isoform X1 [K08887; EC 2.7.10.2]
- gab1 (132889732): GRB2-associated-binding protein 1 [K09593]
- stat5a (132868791): signal transducer and activator of transcription 5B [K11224]
- stat5b (132897985): signal transducer and activator of transcription 5B [K11224]
- shc2 (132898956): SHC-transforming protein 2 [K17447]
- shc3 (132894852): SHC-transforming protein 3 [K17448]
- prkcba (132866008): (RefSeq) protein kinase C, beta a isoform X1 [K19662; EC 2.7.11.13]
- prkcbb (132868420): (RefSeq) protein kinase C beta type [K19662; EC 2.7.11.13]
- prkcg (132885975): (RefSeq) protein kinase C gamma type [K19663; EC 2.7.11.13]
